# Lipopolysaccharide biosynthesis - Desulfobaculum bizertense
KEGG pathway pbiz00540
Organism: Desulfobaculum bizertense (Prokaryotes > Bacteria > Thermodesulfobacteriota > Desulfobaculum)
The steps and any description are KEGG's general ones. This genome's genes are matched to them by orthology.
Class: Metabolism > Glycan biosynthesis and metabolism

KDO2-lipid A biosynthesis, Raetz pathway, LpxL-LpxM type (module M00060, partly present):
Step 1: UDP-N-acetyl-alpha-D-glucosamine => UDP-3-O-(3-hydroxytetradecanoyl)-N-acetylglucosamine. (3R)-3-Hydroxytetradecanoyl-[acyl-carrier protein] + UDP-N-acetyl-alpha-D-glucosamine <=> Acyl-carrier protein + UDP-3-O-(3-hydroxytetradecanoyl)-N-acetylglucosamine (R04567, EC 2.3.1.129). Catalysed by UDP-N-acetylglucosamine acyltransferase: lpxA (LWC08_08115).
Step 2: UDP-3-O-(3-hydroxytetradecanoyl)-N-acetylglucosamine => UDP-3-O-(3-hydroxytetradecanoyl)-D-glucosamine. UDP-3-O-(3-hydroxytetradecanoyl)-N-acetylglucosamine + H2O <=> UDP-3-O-(3-hydroxytetradecanoyl)-D-glucosamine + Acetate (R04587, EC 3.5.1.108). Catalysed by UDP-3-O-[3-hydroxymyristoyl] N-acetylglucosamine deacetylase: lpxC (LWC08_08000).
Step 3: UDP-3-O-(3-hydroxytetradecanoyl)-D-glucosamine => UDP-2,3-bis(3-hydroxytetradecanoyl)glucosamine. UDP-3-O-(3-hydroxytetradecanoyl)-D-glucosamine + (3R)-3-Hydroxytetradecanoyl-[acyl-carrier protein] <=> UDP-2,3-bis(3-hydroxytetradecanoyl)glucosamine + Acyl-carrier protein (R04550, EC 2.3.1.191). Catalysed by UDP-3-O-[3-hydroxymyristoyl] glucosamine N-acyltransferase: lpxD (LWC08_08125).
Step 4: UDP-2,3-bis(3-hydroxytetradecanoyl)glucosamine => Lipid X. UDP-2,3-bis(3-hydroxytetradecanoyl)glucosamine + H2O <=> UMP + Lipid X (R04549, EC 3.6.1.54). Catalysed by UDP-2,3-diacylglucosamine hydrolase: lpxI (LWC08_08110).
Step 5: UDP-2,3-bis(3-hydroxytetradecanoyl)glucosamine + Lipid X => Lipid A disaccharide. UDP-2,3-bis(3-hydroxytetradecanoyl)glucosamine + Lipid X <=> UDP + Lipid A disaccharide (R04606, EC 2.4.1.182). Catalysed by lipid-A-disaccharide synthase: lpxB (LWC08_13700).
Step 6: Lipid A disaccharide => 2,3,2'3'-Tetrakis(3-hydroxytetradecanoyl)-D-glucosaminyl-1,6-beta-D-glucosamine 1,4'-bisphosphate. ATP + Lipid A disaccharide <=> ADP + 2,3,2'3'-Tetrakis(3-hydroxytetradecanoyl)-D-glucosaminyl-1,6-beta-D-glucosamine 1,4'-bisphosphate (R04657, EC 2.7.1.130). Catalysed by tetraacyldisaccharide 4'-kinase: lpxK (LWC08_12830).
Step 7: 2,3,2'3'-Tetrakis(3-hydroxytetradecanoyl)-D-glucosaminyl-1,6-beta-D-glucosamine 1,4'-bisphosphate => 3-Deoxy-D-manno-octulosonyl-lipid IV(A). 2,3,2'3'-Tetrakis(3-hydroxytetradecanoyl)-D-glucosaminyl-1,6-beta-D-glucosamine 1,4'-bisphosphate + CMP-3-deoxy-D-manno-octulosonate <=> 3-Deoxy-D-manno-octulosonyl-lipid IV(A) + CMP (R04658, EC 2.4.99.12). Catalysed by 3-deoxy-D-manno-octulosonic-acid transferase: LWC08_05950.
Step 8: 3-Deoxy-D-manno-octulosonyl-lipid IV(A) => KDO2-lipid IVA. 3-Deoxy-D-manno-octulosonyl-lipid IV(A) + CMP-3-deoxy-D-manno-octulosonate <=> KDO2-lipid IVA + CMP (R05074, EC 2.4.99.13). Catalysed by 3-deoxy-D-manno-octulosonic-acid transferase: LWC08_05950.
Step 9: KDO2-lipid IVA => Lauroyl-KDO2-lipid IV(A). Dodecanoyl-[acyl-carrier protein] + KDO2-lipid IVA <=> Lauroyl-KDO2-lipid IV(A) + Acyl-carrier protein (R05146, EC 2.3.1.241). Catalysed by Kdo2-lipid IVA lauroyltransferase/acyltransferase: LWC08_04755.
Step 10: Lauroyl-KDO2-lipid IV(A) => KDO2-lipid A. Reaction R05075. No gene is listed for this step.

Further reactions:
D-Arabinose 5-phosphate => 3-Deoxy-D-manno-octulosonate 8-phosphate. 3-Deoxy-D-manno-octulosonate 8-phosphate + Orthophosphate <=> Phosphoenolpyruvate + D-Arabinose 5-phosphate + H2O (R03254, EC 2.5.1.55). Catalysed by 2-dehydro-3-deoxyphosphooctonate aldolase (KDO 8-P synthase): kdsA (LWC08_04055).
3-Deoxy-D-manno-octulosonate 8-phosphate => 3-Deoxy-D-manno-octulosonate. 3-Deoxy-D-manno-octulosonate 8-phosphate + H2O <=> 3-Deoxy-D-manno-octulosonate + Orthophosphate (R03350, EC 3.1.3.45). Catalysed by 3-deoxy-D-manno-octulosonate 8-phosphate phosphatase (KDO 8-P phosphatase): LWC08_04060.
3-Deoxy-D-manno-octulosonate => CMP-3-deoxy-D-manno-octulosonate. CTP + 3-Deoxy-D-manno-octulosonate <=> Diphosphate + CMP-3-deoxy-D-manno-octulosonate (R03351, EC 2.7.7.38). Catalysed by 3-deoxy-manno-octulosonate cytidylyltransferase (CMP-KDO synthetase): kdsB (LWC08_05955).
Sedoheptulose 7-phosphate <=> D-glycero-beta-D-manno-Heptose 7-phosphate (R05645, EC 5.3.1.28). Catalysed by D-sedoheptulose 7-phosphate isomerase: LWC08_10600.
D-glycero-beta-D-manno-Heptose 7-phosphate => D-glycero-beta-D-manno-Heptose 1,7-bisphosphate. ATP + D-glycero-beta-D-manno-Heptose 7-phosphate <=> ADP + D-glycero-beta-D-manno-Heptose 1,7-bisphosphate (R05646, EC 2.7.1.167). Catalysed by D-glycero-beta-D-manno-heptose-7-phosphate kinase: rfaE1 (LWC08_11615).
D-glycero-beta-D-manno-Heptose 1,7-bisphosphate => D-glycero-beta-D-manno-Heptose 1-phosphate. D-glycero-beta-D-manno-Heptose 1,7-bisphosphate + H2O <=> D-glycero-beta-D-manno-Heptose 1-phosphate + Orthophosphate (R05647, EC 3.1.3.82). Catalysed by D-glycero-D-manno-heptose 1,7-bisphosphate phosphatase: LWC08_00595.
D-glycero-beta-D-manno-Heptose 1-phosphate => ADP-D-glycero-beta-D-manno-heptose. ATP + D-glycero-beta-D-manno-Heptose 1-phosphate <=> Diphosphate + ADP-D-glycero-beta-D-manno-heptose (R05644, EC 2.7.7.70). Catalysed by D-glycero-beta-D-manno-heptose 1-phosphate adenylyltransferase: rfaE2 (LWC08_15080), rfaE2 (LWC08_00155).
ADP-D-glycero-beta-D-manno-heptose <=> ADP-L-glycero-beta-D-manno-heptose (R05176, EC 5.1.3.20). Catalysed by ADP-L-glycero-D-manno-heptose 6-epimerase: rfaD (LWC08_05800).
Sedoheptulose 7-phosphate <=> D-glycero-alpha-D-manno-Heptose 7-phosphate (R09769, EC 5.3.1.28). Catalysed by D-sedoheptulose 7-phosphate isomerase: LWC08_10600.
D-glycero-alpha-D-manno-Heptose 1,7-bisphosphate => D-glycero-alpha-D-manno-Heptose 1-phosphate. D-glycero-alpha-D-manno-Heptose 1,7-bisphosphate + H2O <=> D-glycero-alpha-D-manno-Heptose 1-phosphate + Orthophosphate (R09771, EC 3.1.3.83). Catalysed by D-glycero-D-manno-heptose 1,7-bisphosphate phosphatase: LWC08_00595.
Octadecanoyl-[acyl-carrier protein] + H. pylori KDO2-lipid IVA <=> Stearoyl-KDO2-lipid IVA + Acyl-carrier protein (R12193, EC 2.3.1.-). Catalysed by Kdo2-lipid IVA lauroyltransferase/acyltransferase: LWC08_04755.
D-Arabinose 5-phosphate <=> D-Ribulose 5-phosphate (R01530, EC 5.3.1.13). Catalysed by arabinose-5-phosphate isomerase: LWC08_08080.
3-Deoxy-D-manno-octulosonyl-lipid IV(A) + CMP-3-deoxy-D-manno-octulosonate <=> Di[3-deoxy-D-manno-octulosonyl]-lipid IV(A) + CMP (R06285, EC 2.4.99.13). Catalysed by 3-deoxy-D-manno-octulosonic-acid transferase: LWC08_05950.

Other genes on the map:
LWC08_00590: glycosyltransferase family 9 protein [K02843; EC 2.4.99.24]
LWC08_03265: glycosyltransferase family 9 protein [K02843; EC 2.4.99.24]
LWC08_11805: sulfatase-like hydrolase/transferase [K19353; EC 2.7.8.-]
LWC08_00325: glycosyltransferase family 4 protein [K02844; EC 2.4.1.-]
